One subsystem of EMBL GEMs Lactobacillus senioris DSM 24302 JCM 17472, a genome-scale metabolic model of Lactobacillus senioris DSM 24302 JCM 17472: 5 reactions and 7 genes.
The model file names no subsystems; reactions are grouped by the subsystem or pathway that their identifiers have in BiGG, VMH, KEGG or MetaCyc, so a group may be only a fragment of its pathway.

reaction | equation | compartment | EC | gene rule | PMID
Calcium transport via ABC system | ATP [cytosol] + H2O [cytosol] + Calcium [extracellular space] → ADP [cytosol] + Calcium [cytosol] + H+ [cytosol] + Phosphate [cytosol] | several | 3.6.3.8 | WP_056978037.1 | -
Cytochrome oxidase bo3 (ubiquinol-8: 4 protons) (periplasm) | 4 H+ [cytosol] + 0.5 O2 [cytosol] + Ubiquinol-8 [cytosol] → H2O [cytosol] + Ubiquinone-8 [cytosol] + 4 H+ [periplasm] | several | - | - | -
NADPH Quinone Reductase (Ubiquinone-8) | H+ + NADPH + Ubiquinone-8 → NADP+ + Ubiquinol-8 | cytosol | - | WP_056978126.1 | -
Pyruvate oxidase | H2O + Pyruvate + Ubiquinone-8 → Acetate + CO2 + Ubiquinol-8 | cytosol | - | WP_056978127.1 | -
Thioredoxin reductase (NADPH) | H+ + NADPH + Oxidized thioredoxin → NADP+ + Reduced thioredoxin | cytosol | 1.8.1.9 | WP_054669365.1 or WP_054669940.1 or WP_056977711.1 or WP_056977724.1 | -

Genes: WP_056978037.1, WP_056978126.1, WP_056978127.1, WP_054669365.1, WP_054669940.1, WP_056977711.1, WP_056977724.1

Subsystem: Oxidative Phosphorylation